# Riboflavin metabolism - Silvanigrella aquatica
KEGG pathway saqi00740
Organism: Silvanigrella aquatica (Prokaryotes > Bacteria > Bdellovibrionota > Silvanigrella)
The steps and any description are KEGG's general ones. This genome's genes are matched to them by orthology.
Class: Metabolism > Metabolism of cofactors and vitamins

Riboflavin biosynthesis, plants and bacteria, GTP => riboflavin/FMN/FAD (module M00125, partly present)
1. GTP => 2,5-Diamino-6-(5-phospho-D-ribosylamino)pyrimidin-4(3H)-one. GTP + 4 H2O <=> Formate + 2,5-Diamino-6-(5-phospho-D-ribosylamino)pyrimidin-4(3H)-one + 2 Orthophosphate (R00425, EC 3.5.4.25). Catalysed by 3,4-dihydroxy 2-butanone 4-phosphate synthase / GTP cyclohydrolase II: AXG55_10290.
2. 2,5-Diamino-6-(5-phospho-D-ribosylamino)pyrimidin-4(3H)-one => 5-Amino-6-(5'-phosphoribosylamino)uracil. 2,5-Diamino-6-(5-phospho-D-ribosylamino)pyrimidin-4(3H)-one + H2O <=> 5-Amino-6-(5'-phosphoribosylamino)uracil + Ammonia (R03459, EC 3.5.4.26). Catalysed by diaminohydroxyphosphoribosylaminopyrimidine deaminase / 5-amino-6-(5-phosphoribosylamino)uracil reductase: AXG55_11390.
3. 5-Amino-6-(5'-phosphoribosylamino)uracil => 5-Amino-6-(5'-phospho-D-ribitylamino)uracil. 5-Amino-6-(5'-phospho-D-ribitylamino)uracil + NADP+ <=> 5-Amino-6-(5'-phosphoribosylamino)uracil + NADPH + H+ (R03458, EC 1.1.1.193). Catalysed by diaminohydroxyphosphoribosylaminopyrimidine deaminase / 5-amino-6-(5-phosphoribosylamino)uracil reductase: AXG55_11390.
4. 5-Amino-6-(5'-phospho-D-ribitylamino)uracil => 5-Amino-6-(1-D-ribitylamino)uracil. Reaction R07280. No gene is listed for this step.
5. New starting compound: D-Ribulose 5-phosphate => L-3,4-Dihydroxybutan-2-one 4-phosphate. D-Ribulose 5-phosphate <=> L-3,4-Dihydroxybutan-2-one 4-phosphate + Formate (R07281, EC 4.1.99.12). Catalysed by 3,4-dihydroxy 2-butanone 4-phosphate synthase / GTP cyclohydrolase II: AXG55_10290.
6. 5-Amino-6-(1-D-ribitylamino)uracil + L-3,4-Dihydroxybutan-2-one 4-phosphate => 6,7-Dimethyl-8-(D-ribityl)lumazine. 5-Amino-6-(1-D-ribitylamino)uracil + L-3,4-Dihydroxybutan-2-one 4-phosphate <=> 6,7-Dimethyl-8-(D-ribityl)lumazine + 2 H2O + Orthophosphate (R04457, EC 2.5.1.78). Catalysed by 6,7-dimethyl-8-ribityllumazine synthase: AXG55_00635.
7. 6,7-Dimethyl-8-(D-ribityl)lumazine => Riboflavin. 2 6,7-Dimethyl-8-(D-ribityl)lumazine <=> Riboflavin + 5-Amino-6-(1-D-ribitylamino)uracil (R00066, EC 2.5.1.9). Catalysed by riboflavin synthase: AXG55_03300.
8. Riboflavin => FMN. ATP + Riboflavin <=> ADP + FMN (R00549, EC 2.7.1.26). Catalysed by riboflavin kinase / FMN adenylyltransferase: AXG55_00775.
9. FMN => FAD. ATP + FMN <=> Diphosphate + FAD (R00161, EC 2.7.7.2). Catalysed by riboflavin kinase / FMN adenylyltransferase: AXG55_00775.
